L-homocysteine biosynthesis in Actinokineospora cianjurensis

Class: Amino-acid biosynthesis. Proteins placed by automatic annotation (unreviewed entries).

Sub-pathway: L-homocysteine from S-adenosyl-L-homocysteine
Step 1 of 1: adenosylhomocysteinase (EC 3.13.2.1). Genes: ahcY (CLV68_1586, A0A421B9H2)
  S-adenosyl-L-homocysteine + H2O = L-homocysteine + adenosine [RHEA:21708]
